# RNA processing > RNA modification > methylthiolation

Organism: Oryza brachyantha
Source: MapMan bin assignment (PLAZA 5.0)

RNA processing > RNA modification > methylthiolation > tRNA methylthiotransferase (1):
LOC102722765

Identifier: 16.5.6
Parent bin: RNA processing > RNA modification
Child terms with annotated genes: RNA processing > RNA modification > methylthiolation > tRNA methylthiotransferase (1)
